MapMan bin: Amino acid metabolism > biosynthesis > glutamate family > glutamate-derived amino acids > proline > main pathway > pyrroline-5-carboxylate synthetase
Species: Schrenkiella parvula
Database: MapMan bin assignment (PLAZA 5.0)
Identifier: 4.1.1.1.4.1.1
Parent bin: Amino acid metabolism > biosynthesis > glutamate family > glutamate-derived amino acids > proline > main pathway

Genes assigned to this bin (2):
- Sp5g06860
- Sp4g22080
